Protoheme biosynthesis in Tenacibaculum todarodis

Class: Porphyrin-containing compound metabolism. Proteins placed by automatic annotation (unreviewed entries).

Sub-pathway: protoheme from protoporphyrin-IX
Step 1 of 1: protoporphyrin ferrochelatase (EC 4.98.1.1); coproporphyrin ferrochelatase (EC 4.99.1.9). Genes: hemH (LPB136_06335, A0A1L3JIM9)
  heme b + 2 H(+) = protoporphyrin IX + Fe(2+) [RHEA:22584]
  Fe-coproporphyrin III + 2 H(+) = coproporphyrin III + Fe(2+) [RHEA:49572]
